Clusters of the STRING functional association network
Organism: Acidithiobacillus thiooxidans

Two component signalling adaptor domain, and carboxyl-O-methyltransferase activity: cheD, cheR, cheW, trg, cheA_1
Transducer, and CheW-like domain: yoaH, cheV, mcpH, cheA_2, cheY_2
Diguanylate cyclase, and Putative diguanylate phosphodiesterase: GCA_002079865_00070, gmr_1, A6P07_05540, yfgF_1, yfgF_2, yjcC, yegE, DgcE, A6M23_11690, yedQ, A6M23_20095, A6M23_04210, A6M23_15985, A6M23_15990, pdeB, A6M23_06065, A6P07_08065, A6P07_00185, dosC_1, dosC_2, gmr_4, A6P07_19780, A6P07_02420, A6M23_09225
Diguanylate cyclase, and Putative diguanylate phosphodiesterase: GCA_002079865_00070, gmr_1, A6P07_05540, yfgF_1, yfgF_2, yjcC, yegE, DgcE, A6M23_11690, A6M23_04210, A6M23_06065, A6P07_08065, A6P07_00185, dosC_2, gmr_4, A6P07_02420, A6M23_09225
EAL domain, and Domain present in phytochromes and cGMP-specific phosphodiesterases.: GCA_002079865_00070, A6P07_05540, yfgF_2, yjcC, DgcE, A6M23_11690, A6M23_04210, A6M23_06065, A6P07_08065, A6P07_00185, A6P07_02420
EAL domain: A6P07_05540, yjcC, A6M23_06065, A6P07_08065, A6P07_00185
Mixed, incl. Motif C-terminal to PAS motifs (likely to contribute to PAS structural domain), and Protoglobin, globin sensor domain: gmr_1, yfgF_1, yegE, dosC_2, gmr_4, A6M23_09225
SGNH hydrolase superfamily, and FlhB HrpN YscU SpaS Family: ycgR_2, A6M23_18060, flhB_2, oatA_2, oatA_3
Phosphorelay signal transduction system: envZ_1, ompR_1, phoB_1, glrR_1, resE, qseB, qseC, zraR_1, vapC_3, GCA_002079865_01239, luxO, kinD, czcS, czcR, phoR, phoB_2, zraR_4, zraS_1, glrR_2, glrK, rpoN, phoB_3, envZ_2, ompR_2, envZ_3, ompR_3, nifA, zraR_8
Two-component regulatory system, and Signal transduction histidine kinase, dimerisation/phosphoacceptor domain: envZ_1, ompR_1, phoB_1, glrR_1, resE, qseB, qseC, czcS, czcR, phoR, phoB_2, glrR_2, glrK, phoB_3, envZ_2, ompR_2, envZ_3, ompR_3
Two-component regulatory system, and Signal transduction histidine kinase, dimerisation/phosphoacceptor domain: envZ_1, ompR_1, qseB, qseC, czcS, czcR, phoR, phoB_2, phoB_3, envZ_2, ompR_2, envZ_3, ompR_3
Transcriptional regulatory protein WalR-like, and HAMP domain: envZ_1, ompR_1, envZ_2, ompR_2, envZ_3, ompR_3
HAMP domain, and Sigma-54 interaction domain, conserved site: phoB_1, glrR_1, resE, glrR_2, glrK
Homeobox-like domain superfamily, and Signal transduction histidine kinase, dimerisation/phosphoacceptor domain: zraR_1, vapC_3, GCA_002079865_01239, luxO, kinD, zraR_4, zraS_1, rpoN, nifA, zraR_8
Mixed, incl. Sigma-54 interaction domain, and DNA-directed RNA polymerase: zraR_1, zraR_4, zraS_1, rpoN, zraR_8
Mixed, incl. Cell-substrate adhesion, and NAD-dependent epimerase/dehydratase: GCA_002079865_02879, icaA, GCA_002079865_02881, GCA_002079865_02882, wbgU_1
Mixed, incl. Regulation of nitrogen utilization, and Ammonium/urea transporter: GCA_002079865_00565, A6M23_12115, nadE, glnB, A6P07_19735, glnE, A6M23_15035, amtB_1, glnD, A6M23_10885, A6M23_10900, glnG, glnL, A6P07_19720, A6M23_10920, A6M23_10925, amtB_2, glnK, amt
Regulation of nitrogen utilization, and Ammonium/urea transporter: GCA_002079865_00565, A6M23_12115, nadE, glnB, glnE, A6M23_15035, amtB_1, glnD, amtB_2, glnK, amt
Ammonium/urea transporter, and Nitrogen regulatory protein PII: glnB, A6M23_15035, amtB_1, amtB_2, glnK, amt
Mixed, incl. Activator, and Proteasome core complex: A6P07_19735, A6M23_10885, A6M23_10900, glnG, glnL, A6P07_19720, A6M23_10920, A6M23_10925
Uncharacterized: GCA_002079865_03626, GCA_002079865_03627, GCA_002079865_03628, GCA_002079865_03629, GCA_002079865_03630
Mixed, incl. Negative regulation by symbiont of host apoptotic process, and Type II secretion system (T2SS), protein F: GCA_002079865_00332, GCA_002079865_03749, GCA_002079865_03750, GCA_002079865_03751, GCA_002079865_03754, GCA_002079865_03755, GCA_002079865_03756, GCA_002079865_03757, GCA_002079865_03758, GCA_002079865_03759, epsD_2, GCA_002079865_03761, GCA_002079865_03762
Mixed, incl. Negative regulation by symbiont of host apoptotic process, and This domain family includes a range of different proteins. Such as antifreeze proteins and flagellar FlgA proteins, and CpaB pilus proteins.: GCA_002079865_03755, GCA_002079865_03756, GCA_002079865_03757, GCA_002079865_03758, GCA_002079865_03759, epsD_2, GCA_002079865_03761, GCA_002079865_03762
Mixed, incl. Outer membrane efflux protein, and RND efflux pump, membrane fusion protein: A6P07_04825, czcC_1, cusB, cusA_1, A6P07_04805, hyaC, A6P07_04795, oprM_1, mdtA_1, bepE_1, GCA_002079865_00864, A6P07_08085, czcB, czcA, A6M23_04965, cnrA, GCA_002079865_01381, A6M23_04815, A6P07_12325, GCA_002079865_01820, GCA_002079865_01821, GCA_002079865_01823, A6M23_18115, A6M23_18120, A6M23_18125, GCA_002079865_02271, ttgB, A6M23_19265, TolC, mdtA_2, mdtC_1, A6M23_18715, A6M23_18710, bepC, mdtA_3, mdtC_2, oprM_3, bepE_2, bepE_3, mdtA_4, oprM_5, czcC_2, cusA_2, A6P07_15885, mdtA_5, tolC, apxIB, cvaA
Mixed, incl. Outer membrane efflux protein, and RND efflux pump, membrane fusion protein: A6P07_04825, czcC_1, cusB, cusA_1, A6P07_04805, hyaC, A6P07_04795, oprM_1, mdtA_1, bepE_1, GCA_002079865_00864, A6P07_08085, czcB, czcA, A6M23_04965, cnrA, GCA_002079865_01381, A6M23_04815, A6P07_12325, GCA_002079865_01820, GCA_002079865_01821, GCA_002079865_01823, TolC, mdtA_2, mdtC_1, A6M23_18715, A6M23_18710, bepC, mdtA_3, mdtC_2, oprM_3, bepE_2, bepE_3, mdtA_4, oprM_5, czcC_2, cusA_2, A6P07_15885, mdtA_5, tolC, apxIB, cvaA
Mixed, incl. Outer membrane efflux protein, and RND efflux pump, membrane fusion protein: oprM_1, mdtA_1, bepE_1, GCA_002079865_00864, A6P07_08085, czcB, czcA, A6M23_04965, cnrA, GCA_002079865_01381, A6M23_04815, A6P07_12325, GCA_002079865_01820, GCA_002079865_01821, GCA_002079865_01823, TolC, mdtA_2, mdtC_1, A6M23_18715, A6M23_18710, bepC, mdtA_3, mdtC_2, oprM_3, bepE_2, bepE_3, mdtA_4, oprM_5, A6P07_15885, mdtA_5, tolC, apxIB, cvaA
Mixed, incl. Outer membrane efflux protein, and RND efflux pump, membrane fusion protein: oprM_1, mdtA_1, bepE_1, GCA_002079865_00864, A6P07_08085, czcB, czcA, A6M23_04965, cnrA, GCA_002079865_01381, A6M23_04815, A6P07_12325, GCA_002079865_01820, TolC, mdtA_2, mdtC_1, A6M23_18715, A6M23_18710, bepC, mdtA_3, mdtC_2, oprM_3, bepE_2, bepE_3, mdtA_4, oprM_5, A6P07_15885, mdtA_5
Mixed, incl. Outer membrane efflux protein, and RND efflux pump, membrane fusion protein: oprM_1, mdtA_1, bepE_1, cnrA, GCA_002079865_01381, A6M23_04815, A6P07_12325, GCA_002079865_01820, TolC, mdtA_2, mdtC_1, A6M23_18715, A6M23_18710, bepC, mdtA_3, mdtC_2, oprM_3, bepE_2, bepE_3, mdtA_4, oprM_5, A6P07_15885, mdtA_5
Acriflavin resistance protein, and RND efflux pump, membrane fusion protein: oprM_1, mdtA_1, bepE_1, cnrA, mdtA_3, mdtC_2, oprM_3, bepE_2, bepE_3, mdtA_4, oprM_5, A6P07_15885, mdtA_5
Mixed, incl. Acriflavin resistance protein, and RND efflux pump, membrane fusion protein: mdtA_3, mdtC_2, oprM_3, bepE_2, bepE_3, mdtA_4, oprM_5
Cationic antimicrobial peptide (CAMP) resistance: A6M23_04815, A6P07_12325, GCA_002079865_01820, TolC, bepC
Mixed, incl. AhpD-like, and AcrB/AcrD/AcrF family: GCA_002079865_00864, A6P07_08085, czcB, czcA, A6M23_04965
Mixed, incl. Peptidase C39 family, and Membrane fusion protein, biotin-lipoyl like domain: GCA_002079865_01821, GCA_002079865_01823, tolC, apxIB, cvaA
Mixed, incl. MMPL family, and Outer membrane efflux protein: czcC_1, cusB, cusA_1, A6P07_04795, czcC_2, cusA_2
Mixed, incl. Barrel-sandwich domain of CusB or HlyD membrane-fusion, and Protein export membrane protein: A6M23_18115, A6M23_18120, A6M23_18125, GCA_002079865_02271, ttgB, A6M23_19265
Mixed, incl. Sugar (and other) transporter, and Palmitate: GCA_002079865_00690, emrB_1, emrY, emrB_2, emrK, emrB_3, emrB_4, oprM_2, GCA_002079865_03190, ybaB, recR, guaB_1, oprM_4, aaeB, aaeX, aaeA
Mixed, incl. Bacterial nucleoid, and Palmitate: GCA_002079865_03190, ybaB, recR, guaB_1, oprM_4, aaeB, aaeX, aaeA
Sugar (and other) transporter, and Xenobiotic transmembrane transporter activity: emrB_2, emrK, emrB_3, emrB_4, oprM_2
Mixed, incl. Lipoprotein transport, and FtsX-like permease family: GCA_002079865_01981, yknY, A6P07_14770, A6M23_20305, A6M23_20300, A6M23_20295, A6M23_20290, A6M23_20280, A6M23_20275, lolA, lolD, lolC
Lipoprotein transport: yknY, A6P07_14770, lolA, lolD, lolC
